L-tryptophan biosynthesis in Exophiala spinifera

Class: Amino-acid biosynthesis. Proteins placed by automatic annotation (unreviewed entries).

Sub-pathway: L-tryptophan from chorismate
Step 4 of 5: indole-3-glycerol-phosphate synthase (EC 4.1.1.48); phosphoribosylanthranilate isomerase (EC 5.3.1.24); anthranilate synthase (EC 4.1.3.27). Genes: PV08_08615 (A0A0D1ZKS2)
  1-(2-carboxyphenylamino)-1-deoxy-D-ribulose 5-phosphate + H(+) = (1S,2R)-1-C-(indol-3-yl)glycerol 3-phosphate + CO2 + H2O [RHEA:23476]
  N-(5-phospho-beta-D-ribosyl)anthranilate = 1-(2-carboxyphenylamino)-1-deoxy-D-ribulose 5-phosphate [RHEA:21540]
  chorismate + L-glutamine = anthranilate + pyruvate + L-glutamate + H(+) [RHEA:21732]
Step 5 of 5: tryptophan synthase (EC 4.2.1.20). Genes: PV08_05916 (A0A0D1YLF5), PV08_12046 (A0A0D2ASL0), PV08_12009 (A0A0D2AT76), PV08_12066 (A0A0D2BE61)
  (1S,2R)-1-C-(indol-3-yl)glycerol 3-phosphate + L-serine = D-glyceraldehyde 3-phosphate + L-tryptophan + H2O [RHEA:10532]

Not placed at a step:
Other members. Genes: PV08_06234 (A0A0D2BB08)
